[NiFe] hydrogenase maturation in Alteromonas confluentis

Class: Protein modification. Proteins placed by automatic annotation (unreviewed entries).

Member. Genes: BFC18_07450 (A0A1E7ZDL2)
  C-terminal L-cysteinyl-[HypE protein] + carbamoyl phosphate + ATP + H2O = C-terminal S-carboxamide-L-cysteinyl-[HypE protein] + AMP + phosphate + diphosphate + H(+) [RHEA:55636]
